# Insig1
Organism: Mus musculus (translated from human by orthology)
Identifier: Q8BGI3
Protein name: Insulin-induced gene 1 protein

Regulation collected from pathway and interaction resources:
1. Scap (Sterol regulatory element-binding protein cleavage-activating protein) inhibits Insig1 [BioGRID, HPRD, Wang; PMID 23564452, 26555173, 32111832, 32432943, 12202038, 12482938, 12842885]
2. Amfr (E3 ubiquitin-protein ligase AMFR) inhibits Insig1 [SIGNOR; PMID 25003069]
3. Prkaa1 (5'-AMP-activated protein kinase catalytic subunit alpha-1) activates Insig1 [PhosphoSite, SIGNOR; PMID 30733434]
4. Rnf139 inhibits Insig1 [BioGRID, SIGNOR; PMID 20068067]
5. Signalling regulators without a cited paper, each activates Insig1: Nr1i2, Ppard [Wang]
6. Signalling regulators without a cited paper, each acts on Insig1: Pck1 [PhosphoSite]
7. E2f4 (Transcription factor E2F4) induces transcription of Insig1 [DoRothEA-A, HTRIdb, PAZAR, RegNetwork, TRED, DoRothEA confidence A; PMID 17531812]
8. Esr1 (Estrogen receptor) regulates transcription of Insig1 [HTRIdb; PMID 18414489]
9. Foxp3 (Forkhead box protein P3) regulates transcription of Insig1 [HTRIdb; PMID 20554955]
10. Ppard (Peroxisome proliferator-activated receptor delta) induces transcription of Insig1 [ExTRI, GEREDB, NTNU.Curated; PMID 18627005]
11. Srebf1 (Sterol regulatory element-binding protein 1) induces transcription of Insig1 [ARACNe-GTEx, GEREDB, ReMap, TFactS, DoRothEA confidence A; PMID 15073165]
12. Srebf2 (Sterol regulatory element-binding protein 2) induces transcription of Insig1 [ARACNe-GTEx, TFactS, DoRothEA confidence A; PMID 15073165]
13. Binding partners, no direction known: Hmgcr [BioGRID, HPRD, SPIKE; PMID 19458199, 20458442, 24371122, 12535518, 16189514]; Srebf2 [BioGRID, HPRD; PMID 12202038, 12242332]